One subsystem of EMBL GEMs Trabulsiella odontotermitis TbO2 3, a genome-scale metabolic model of Trabulsiella odontotermitis TbO2 3: 3 reactions and 5 genes.
The model file names no subsystems; reactions are grouped by the subsystem or pathway that their identifiers have in BiGG, VMH, KEGG or MetaCyc, so a group may be only a fragment of its pathway.

- D-Glyceraldehyde + H+ + NADPH -> Glycerol + NADP+ in the cytosol. Alcohol dehydrogenase  glycerol  NADP (EC 1.1.1.72), encoded by WP_054180009.1 or WP_054180478.1.
- ATP + Dihydroxyacetone -> ADP + Dihydroxyacetone phosphate + H+ in the cytosol. Dihydroxyacetone kinase (EC 2.7.1.29), encoded by WP_049848479.1 or WP_054178993.1.
- D-Glyceraldehyde + H2O + NAD+ -> (R)-Glycerate + 2 H+ + NADH in the cytosol. D-Glyceraldehyde dehydrogenase (EC 1.2.1.3), encoded by WP_054179371.1.

Genes: WP_054180009.1, WP_054180478.1, WP_049848479.1, WP_054178993.1, WP_054179371.1

Subsystem: Glycerolipid metabolism